Protein export - Nibricoccus aquaticus HZ-65
KEGG pathway vbh03060
Organism: Nibricoccus aquaticus HZ-65 (Prokaryotes > Bacteria > Verrucomicrobiota > Nibricoccus)
Derived from the reference map by orthology, which does not show that the pathway is active here.
Class: Genetic Information Processing > Folding, sorting and degradation

Genes
  CMV30_05320: preprotein translocase subunit SecY [K03076]
  secE (CMV30_05220): preprotein translocase subunit SecE [K03073]
  secG (CMV30_03065): preprotein translocase subunit SecG [K03075]
  CMV30_01015: protein translocase subunit SecDF [K12257]
  yajC (CMV30_01010): preprotein translocase subunit YajC [K03210]
  CMV30_07340: hypothetical protein [K03217]
  secA (CMV30_10150): preprotein translocase subunit SecA [K03070; EC 7.4.2.8]
  CMV30_02900: signal recognition particle protein [K03106; EC 3.6.5.4]
  CMV30_10225: signal recognition particle-docking protein FtsY [K03110]
  CMV30_09955: twin-arginine translocase TatA/TatE family subunit [K03116]
  CMV30_14780: twin-arginine translocase TatA/TatE family subunit [K03116]
  CMV30_10335: twin-arginine translocase subunit TatC [K03118]
  lepB (CMV30_00290): signal peptidase I [K03100; EC 3.4.21.89]
  lspA (CMV30_14420): signal peptidase II [K03101; EC 3.4.23.36]
